Organism: Bauldia litoralis. Proteins placed by automatic annotation (unreviewed entries).

Sub-pathway: cob(II)yrinate a,c-diamide from precorrin-2 (aerobic route)
Step 9 of 10: hydrogenobyrinic acid a,c-diamide synthase (glutamine-hydrolyzing) (EC 6.3.5.9). Genes: cobB (SAMN02982931_04185, A0A1G6E6H4)
  hydrogenobyrinate + 2 L-glutamine + 2 ATP + 2 H2O = hydrogenobyrinate a,c-diamide + 2 L-glutamate + 2 ADP + 2 phosphate + 2 H(+) [RHEA:12544]

Sub-pathway: adenosylcobalamin from cob(II)yrinate a,c-diamide
Step 2 of 7: corrinoid adenosyltransferase (EC 2.5.1.17). Genes: SAMN02982931_03221 (A0A1G6DA69)
  2 cob(II)yrinate a,c diamide + reduced [electron-transfer flavoprotein] + 2 ATP = 2 adenosylcob(III)yrinate a,c-diamide + 2 triphosphate + oxidized [electron-transfer flavoprotein] + 3 H(+) [RHEA:11528]
  2 cob(II)alamin + reduced [electron-transfer flavoprotein] + 2 ATP = 2 adenosylcob(III)alamin + 2 triphosphate + oxidized [electron-transfer flavoprotein] + 3 H(+) [RHEA:28671]
Step 2 of 7: corrinoid adenosyltransferase (EC 2.5.1.17). Genes: SAMN02982931_00436 (A0A1G6ABZ0)
  2 cob(II)alamin + reduced [electron-transfer flavoprotein] + 2 ATP = 2 adenosylcob(III)alamin + 2 triphosphate + oxidized [electron-transfer flavoprotein] + 3 H(+) [RHEA:28671]
  2 cob(II)yrinate a,c diamide + reduced [electron-transfer flavoprotein] + 2 ATP = 2 adenosylcob(III)yrinate a,c-diamide + 2 triphosphate + oxidized [electron-transfer flavoprotein] + 3 H(+) [RHEA:11528]
Step 5 of 7: adenosylcobinamide-phosphate guanylyltransferase (EC 2.7.7.62); adenosylcobinamide kinase (EC 2.7.1.156). Genes: SAMN02982931_03218 (A0A1G6DA22)
  adenosylcob(III)inamide phosphate + GTP + H(+) = adenosylcob(III)inamide-GDP + diphosphate [RHEA:22712]
  adenosylcob(III)inamide + GTP = adenosylcob(III)inamide phosphate + GDP + H(+) [RHEA:15765]
  adenosylcob(III)inamide + ATP = adenosylcob(III)inamide phosphate + ADP + H(+) [RHEA:15769]
Step 7 of 7: adenosylcobinamide-GDP ribazoletransferase (EC 2.7.8.26). Genes: cobS (SAMN02982931_02467, A0A1G6CGG2)
  alpha-ribazole + adenosylcob(III)inamide-GDP = adenosylcob(III)alamin + GMP + H(+) [RHEA:16049]
  alpha-ribazole 5'-phosphate + adenosylcob(III)inamide-GDP = adenosylcob(III)alamin 5'-phosphate + GMP + H(+) [RHEA:23560]

Not placed at a step:
Other members. Genes: cobQ (SAMN02982931_03222, A0A1G6DA23), cobD (SAMN02982931_03224, A0A1G6DA62), SAMN02982931_04182 (A0A1G6E693), SAMN02982931_04178 (A0A1G6E6A5), SAMN02982931_04179 (A0A1G6E6A8), SAMN02982931_04180 (A0A1G6E6G5), SAMN02982931_04181 (A0A1G6E6L4), SAMN02982931_04184 (A0A1G6E7S4)

Pathway: adenosylcobalamin biosynthesis (cofactor biosynthesis) in Bauldia litoralis.
